Organism: Digitaria exilis
Source: MapMan bin assignment (PLAZA 5.0)

Genes assigned to this bin (2):
- Dexi7A01G0009490
- Dexi7B01G0010370

MapMan bin: Cell wall organisation > sporopollenin > biosynthesis > transcriptional key regulator (MS188)
Identifier: 21.8.1.2
Parent bin: Cell wall organisation > sporopollenin > biosynthesis
